Organism: Lysinibacillus sphaericus. Proteins placed by automatic annotation (unreviewed entries).

Sub-pathway: glutaryl-CoA from L-lysine
Step 6 of 6: dihydrolipoyllysine-residue succinyltransferase (EC 2.3.1.61). Genes: LS41612_11735 (A0A2S0K0G3), odhB (LYSIN_01170, A0A2S5D064)
  N(6)-[(R)-dihydrolipoyl]-L-lysyl-[protein] + succinyl-CoA = N(6)-[(R)-S(8)-succinyldihydrolipoyl]-L-lysyl-[protein] + CoA [RHEA:15213]

Pathway: L-lysine degradation via saccharopine pathway (amino-acid degradation) in Lysinibacillus sphaericus.
